Carbapenem biosynthesis - Listeria welshimeri
KEGG pathway lwe00332
Organism: Listeria welshimeri (Prokaryotes > Bacteria > Bacilli > Listeria)
Projected from a reference pathway through KEGG orthologs, so not all of it need apply to this organism.
Class: Metabolism > Biosynthesis of other secondary metabolites

Carbapenems are broad-spectrum beta-lactam antibiotics, which are often considered as the antibiotics of last resort. A naturally occurring carbapenem, thienamycin, was first discovered in Streptomyces cattleya. This diagram shows how a simple carbapenem, carbapenem-3-carboxylate, is synthesized from malonyl-CoA and pyrroline-5-carboxylate. For structurally complex carbapenems, such as thienamycin, olivanic acid, epi-thienamycin and carbapenems of the OA-6129 group, uncertainty remains about the mechanism and timing for the inversion of the C-5 carbapenam bridgehead, the desaturation of the C-2/C-3 bond and the attachment of the C-2 and C-6 side chains.

## Reactions
L-Glutamate => L-Glutamyl 5-phosphate. ATP + L-Glutamate <=> ADP + L-Glutamyl 5-phosphate (R00239, EC 2.7.2.11). Catalysed by glutamate 5-kinase: proB (lwe1279).
L-Glutamyl 5-phosphate => L-Glutamate 5-semialdehyde. L-Glutamate 5-semialdehyde + Orthophosphate + NADP+ <=> L-Glutamyl 5-phosphate + NADPH + H+ (R03313, EC 1.2.1.41). Catalysed by glutamate-5-semialdehyde dehydrogenase: proA (lwe1278).
